1-deoxy-D-xylulose 5-phosphate biosynthesis in Clostridium bovifaecis

Class: Metabolic intermediate biosynthesis. Proteins placed by automatic annotation (unreviewed entries).

Sub-pathway: 1-deoxy-D-xylulose 5-phosphate from D-glyceraldehyde 3-phosphate and pyruvate
Step 1 of 1: 1-deoxy-D-xylulose-5-phosphate synthase (EC 2.2.1.7). Genes: dxs (GOM49_08675, A0A6I6F3G1)
  D-glyceraldehyde 3-phosphate + pyruvate + H(+) = 1-deoxy-D-xylulose 5-phosphate + CO2 [RHEA:12605]
